L-methionine biosynthesis via salvage pathway in Quercus lobata

Class: Amino-acid biosynthesis. Proteins placed by automatic annotation (unreviewed entries).

Sub-pathway: L-methionine from S-methyl-5-thio-alpha-D-ribose 1-phosphate
Step 1 of 6: S-methyl-5-thioribose-1-phosphate isomerase (EC 5.3.1.23). Genes: LOC115968740 (A0A7N2MU08)
  5-(methylsulfanyl)-alpha-D-ribose 1-phosphate = 5-(methylsulfanyl)-D-ribulose 1-phosphate [RHEA:19989]
Step 3 of 6: acireductone synthase (EC 3.1.3.77); methylthioribulose 1-phosphate dehydratase (EC 4.2.1.109). Genes: LOC115957296 (A0A7N2R926)
  5-methylsulfanyl-2,3-dioxopentyl phosphate + H2O = 1,2-dihydroxy-5-(methylsulfanyl)pent-1-en-3-one + phosphate [RHEA:21700]
  5-(methylsulfanyl)-D-ribulose 1-phosphate = 5-methylsulfanyl-2,3-dioxopentyl phosphate + H2O [RHEA:15549]
Step 5 of 6: acireductone dioxygenase (Fe(2+)-requiring) (EC 1.13.11.54); acireductone dioxygenase (Ni(2+)-requiring) (EC 1.13.11.53). Genes: LOC115949613 (A0A7N2LWG2), QL06p001065 (A0A7N2R5W9)
  1,2-dihydroxy-5-(methylsulfanyl)pent-1-en-3-one + O2 = 4-methylsulfanyl-2-oxobutanoate + formate + 2 H(+) [RHEA:24504]
  1,2-dihydroxy-5-(methylsulfanyl)pent-1-en-3-one + O2 = 3-(methylsulfanyl)propanoate + CO + formate + 2 H(+) [RHEA:14161]
